EMBL GEMs Trichococcus palustris: Amino acids and related molecules
Organism: Trichococcus palustris
10 reactions and 7 genes.
The model file names no subsystems; reactions are grouped by the subsystem or pathway that their identifiers have in BiGG, VMH, KEGG or MetaCyc, so a group may be only a fragment of its pathway.

reaction | equation | compartment | EC | gene rule | PMID
ACODA_1: Acetylornithine deacetylase | N2-Acetyl-L-ornithine + H2O -> Acetate + L Ornithine | cytosol | 3.5.1.14, 3.5.1.16 | - | -
ADPDA: N6 acetyl LL 2 6 diaminoheptanedioate amidohydrolase | H2O + N6 Acetyl LL 2 6 diaminopimelate <-> LL-2,6-Diaminoheptanedioate + Acetate | cytosol | - | WP_087031576.1 | -
ORNTAC_1: Ornithine transacetylase | N2-Acetyl-L-ornithine + L-Glutamate <-> N-Acetyl-L-glutamate + L Ornithine | cytosol | 2.3.1.35 | WP_087034039.1 | -
APATi: Tetrahydrodipicolinate acetyltransferase | Acetyl-CoA + H2O + 2,3,4,5-Tetrahydrodipicolinate -> CoA + N Acetyl L 2 amino 6 oxopimelate | cytosol | 2.3.1.-, 2.3.1.89 | WP_087033623.1 | -
APTA1i: Acetyl L L diaminopimelate aminotransferase | L-Glutamate + N Acetyl L 2 amino 6 oxopimelate -> 2-Oxoglutarate + N6 Acetyl LL 2 6 diaminopimelate | cytosol | - | WP_087032217.1 | -
SHSL3: O succinylhomoserine lyase  methanethiol | O-Succinyl-L-homoserine + Methanethiol -> H+ + L-Methionine + Succinate | cytosol | 4.2.99.9 | WP_087033225.1 | -
METSR_R2: L methionine R oxide  H2O2 | Hydrogen peroxide + L-Methionine -> H2O + L methionine R oxide | cytosol | - | WP_087030976.1 | -
METSR_R1: L methionine R oxide reductase  trdrd | Reduced thioredoxin + L methionine R oxide -> H2O + L-Methionine + Oxidized thioredoxin | cytosol | - | WP_087030976.1 | -
METSR_S2: L methionine S oxide reductase  H2O2 | Hydrogen peroxide + L-Methionine -> H2O + L Methionine S oxide | cytosol | - | WP_087034237.1 | -
METSR_S1: L methionine S oxide reductase  trdrd | Reduced thioredoxin + L Methionine S oxide -> H2O + L-Methionine + Oxidized thioredoxin | cytosol | 1.8.4.13, 1.8.4.14 | WP_087034237.1 | -